Glycerol fermentation in Rhizophagus irregularis DAOM 181602=DAOM 197198

Class: Polyol metabolism. Proteins placed by automatic annotation (unreviewed entries).

Sub-pathway: glycerone phosphate from glycerol (oxidative route)
Step 2 of 2: glycerone kinase (EC 2.7.1.29); triokinase (EC 2.7.1.28). Genes: GLOIN_2v1784123 (A0A2P4PDE2)
  dihydroxyacetone + ATP = dihydroxyacetone phosphate + ADP + H(+) [RHEA:15773]
  D-glyceraldehyde + ATP = D-glyceraldehyde 3-phosphate + ADP + H(+) [RHEA:13941]
